5-phospho-alpha-D-ribose 1-diphosphate biosynthesis in Polynucleobacter campilacus

Class: Metabolic intermediate biosynthesis. Proteins placed by automatic annotation (unreviewed entries).

Sub-pathway: 5-phospho-alpha-D-ribose 1-diphosphate from D-ribose 5-phosphate (route I)
Step 1 of 1: ribose-phosphate diphosphokinase (EC 2.7.6.1). Genes: prs (CBI31_05610, A0A254Q2W8)
  D-ribose 5-phosphate + ATP = 5-phospho-alpha-D-ribose 1-diphosphate + AMP + H(+) [RHEA:15609]
